Organism: Micromonospora mirobrigensis. Proteins placed by automatic annotation (unreviewed entries).

Sub-pathway: 5-phospho-alpha-D-ribose 1-diphosphate from D-ribose 5-phosphate (route I)
Step 1 of 1: ribose-phosphate diphosphokinase (EC 2.7.6.1). Genes: prs (GA0070564_101758, A0A1C4UW40)
  D-ribose 5-phosphate + ATP = 5-phospho-alpha-D-ribose 1-diphosphate + AMP + H(+) [RHEA:15609]

Pathway: 5-phospho-alpha-D-ribose 1-diphosphate biosynthesis (metabolic intermediate biosynthesis) in Micromonospora mirobrigensis.
